Clusters of the STRING functional association network
Organism: Lechevalieria fradiae

Mostly uncharacterized, incl. Nucleoplasm, and Family of unknown function DUF5682: SDF34344.1 (Hypothetical protein); SDF34360.1 (VWA domain containing CoxE-like protein); SDF34385.1 (Hypothetical protein); SDF34404.1 (MoxR-like ATPase); SDF34423.1 (Hypothetical protein); SDF34447.1 (WGR domain-containing protein); SDF34469.1 (WGR domain-containing protein, predicted DNA-binding domain in MolR); SDF61132.1 (GTPase, G3E family); SDF61153.1 (Probable F420-dependent oxidoreductase, Rv2161c family); SDF61164.1 (Hypothetical protein); SDF61179.1 (Uncharacterized membrane protein YqiK, contains Band7/PHB/SPFH domain); SDF61195.1 (ATPase family associated with various cellular activities (AAA)); SDG30412.1 (Hypothetical protein); SDG30470.1 (MerR family transcriptional regulator, redox-sensitive transcriptional); kptA (Putative RNA 2'-phosphotransferase); SDG67327.1 (Conserved hypothetical protein); SDG69374.1 (Hypothetical protein); SDG69413.1 (Protein of unknown function); SDG77802.1 (4-hydroxyphenylpyruvate dioxygenase); SDG80770.1 (Hypothetical protein); SDH12847.1 (HNH endonuclease); SDH12866.1 (Hypothetical protein); SDH12880.1 (ADP-ribosylglycohydrolase); SDH12273.1 (RNA ligase); SDH12292.1 (Predicted kinase); serS (seryl-tRNA synthetase); SDH44240.1 (Hypothetical protein); SDH44250.1 (Hypothetical protein); SDH44282.1 (AAA domain (dynein-related subfamily)); SDH44296.1 (Hypothetical protein); SDH44325.1 (SWIM zinc finger); SDH44362.1 (Homogentisate 1,2-dioxygenase); SDH44378.1 (Hypothetical protein); SDH44408.1 (Fumarylacetoacetate hydrolase); SDH44426.1 (DNA-binding transcriptional regulator, IclR family); SDH44455.1 (VWA domain containing CoxE-like protein)
Mostly uncharacterized, incl. Acetyltransferase complex, and Family of unknown function DUF5682: SDF34344.1 (Hypothetical protein); SDF34360.1 (VWA domain containing CoxE-like protein); SDF34385.1 (Hypothetical protein); SDF34404.1 (MoxR-like ATPase); SDF34423.1 (Hypothetical protein); SDF34447.1 (WGR domain-containing protein); SDF34469.1 (WGR domain-containing protein, predicted DNA-binding domain in MolR); SDF61132.1 (GTPase, G3E family); SDF61153.1 (Probable F420-dependent oxidoreductase, Rv2161c family); SDF61164.1 (Hypothetical protein); SDF61179.1 (Uncharacterized membrane protein YqiK, contains Band7/PHB/SPFH domain); SDF61195.1 (ATPase family associated with various cellular activities (AAA)); SDG67327.1 (Conserved hypothetical protein); SDG69374.1 (Hypothetical protein); SDG69413.1 (Protein of unknown function); SDG77802.1 (4-hydroxyphenylpyruvate dioxygenase); SDG80770.1 (Hypothetical protein); SDH12273.1 (RNA ligase); SDH12292.1 (Predicted kinase); serS (seryl-tRNA synthetase); SDH44240.1 (Hypothetical protein); SDH44250.1 (Hypothetical protein); SDH44282.1 (AAA domain (dynein-related subfamily)); SDH44296.1 (Hypothetical protein); SDH44325.1 (SWIM zinc finger); SDH44362.1 (Homogentisate 1,2-dioxygenase); SDH44378.1 (Hypothetical protein); SDH44408.1 (Fumarylacetoacetate hydrolase); SDH44426.1 (DNA-binding transcriptional regulator, IclR family); SDH44455.1 (VWA domain containing CoxE-like protein)
Mostly uncharacterized, incl. Domain of unknown function DUF4132, and Family of unknown function DUF5682: SDF34344.1 (Hypothetical protein); SDF34360.1 (VWA domain containing CoxE-like protein); SDF34385.1 (Hypothetical protein); SDF34404.1 (MoxR-like ATPase); SDF34423.1 (Hypothetical protein); SDF34447.1 (WGR domain-containing protein); SDF34469.1 (WGR domain-containing protein, predicted DNA-binding domain in MolR); SDF61132.1 (GTPase, G3E family); SDF61153.1 (Probable F420-dependent oxidoreductase, Rv2161c family); SDF61164.1 (Hypothetical protein); SDF61179.1 (Uncharacterized membrane protein YqiK, contains Band7/PHB/SPFH domain); SDF61195.1 (ATPase family associated with various cellular activities (AAA)); SDG69374.1 (Hypothetical protein); SDG69413.1 (Protein of unknown function); SDH12273.1 (RNA ligase); SDH12292.1 (Predicted kinase)
Mixed, incl. Domain of unknown function DUF4132, and Family of unknown function DUF5682: SDF34344.1 (Hypothetical protein); SDF34360.1 (VWA domain containing CoxE-like protein); SDF34385.1 (Hypothetical protein); SDF34404.1 (MoxR-like ATPase); SDF34423.1 (Hypothetical protein); SDF34447.1 (WGR domain-containing protein); SDF34469.1 (WGR domain-containing protein, predicted DNA-binding domain in MolR); SDG69374.1 (Hypothetical protein); SDG69413.1 (Protein of unknown function); SDH12273.1 (RNA ligase); SDH12292.1 (Predicted kinase)
Mixed, incl. Family of unknown function DUF5682, and Domain of unknown function DUF4132: SDF34344.1 (Hypothetical protein); SDF34360.1 (VWA domain containing CoxE-like protein); SDF34385.1 (Hypothetical protein); SDF34404.1 (MoxR-like ATPase); SDF34447.1 (WGR domain-containing protein)
Mixed, incl. Zinc chaperone CobW-like, C-terminal, and SPFH domain / Band 7 family: SDF61132.1 (GTPase, G3E family); SDF61153.1 (Probable F420-dependent oxidoreductase, Rv2161c family); SDF61164.1 (Hypothetical protein); SDF61179.1 (Uncharacterized membrane protein YqiK, contains Band7/PHB/SPFH domain); SDF61195.1 (ATPase family associated with various cellular activities (AAA))
Mixed, incl. Styrene degradation, and histidyl-tRNA aminoacylation: SDG77802.1 (4-hydroxyphenylpyruvate dioxygenase); SDH44240.1 (Hypothetical protein); SDH44250.1 (Hypothetical protein); SDH44282.1 (AAA domain (dynein-related subfamily)); SDH44325.1 (SWIM zinc finger); SDH44362.1 (Homogentisate 1,2-dioxygenase); SDH44378.1 (Hypothetical protein); SDH44408.1 (Fumarylacetoacetate hydrolase); SDH44426.1 (DNA-binding transcriptional regulator, IclR family); SDH44455.1 (VWA domain containing CoxE-like protein)
Mixed, incl. histidyl-tRNA aminoacylation, and L-phenylalanine metabolic process: SDG77802.1 (4-hydroxyphenylpyruvate dioxygenase); SDH44362.1 (Homogentisate 1,2-dioxygenase); SDH44378.1 (Hypothetical protein); SDH44408.1 (Fumarylacetoacetate hydrolase); SDH44426.1 (DNA-binding transcriptional regulator, IclR family)
Mixed, incl. Family of unknown function DUF5682, and Regulation of ATP-dependent activity: SDH44240.1 (Hypothetical protein); SDH44250.1 (Hypothetical protein); SDH44282.1 (AAA domain (dynein-related subfamily)); SDH44325.1 (SWIM zinc finger); SDH44455.1 (VWA domain containing CoxE-like protein)
Mixed, incl. Transcription regulator MerR, DNA binding, and HNH endonuclease: SDG30412.1 (Hypothetical protein); SDG30470.1 (MerR family transcriptional regulator, redox-sensitive transcriptional); kptA (Putative RNA 2'-phosphotransferase); SDH12847.1 (HNH endonuclease); SDH12866.1 (Hypothetical protein); SDH12880.1 (ADP-ribosylglycohydrolase)
Mixed, incl. RlpA-like domain superfamily, and NADH pyrophosphatase zinc ribbon domain: SDG12888.1 (Hemolysin-type calcium-binding repeat-containing protein); SDH06370.1 (Membrane protease subunit, stomatin/prohibitin family, contains C-term); SDH06392.1 (NADH pyrophosphatase zinc ribbon domain-containing protein); SDH05242.1 (Rare lipoprotein A (RlpA)-like double-psi beta-barrel); SDH48391.1 (Hypothetical protein); SDH48416.1 (Saccharopine dehydrogenase (NAD+, L-lysine forming))
Mixed, incl. Tricarboxylic acid biosynthetic process, and YVTN beta-propeller repeat: SDG10835.1 (40-residue YVTN family beta-propeller repeat-containing protein); SDG38114.1 (Alpha-1,2-mannosidase, putative); SDG38144.1 (Hypothetical protein); SDG50238.1 (Hypothetical protein); SDG78066.1 (Glucose/arabinose dehydrogenase, beta-propeller fold); SDG78078.1 (Coenzyme PQQ precursor peptide PqqA); pqqC (Pyrroloquinoline-quinone synthase); SDG78114.1 (Pyrroloquinoline quinone biosynthesis protein D); pqqE (Pyrroloquinoline quinone biosynthesis protein E); pqqB (Pyrroloquinoline quinone biosynthesis protein B); SDG85907.1 (Protein of unknown function); SDG85926.1 (Hypothetical protein); SDG85940.1 (6-phosphogluconolactonase); SDG86002.1 (Uncharacterized conserved protein, DUF2252 family); SDG86022.1 (Ribosomal protein S18 acetylase RimI); SDH12988.1 (Hypothetical protein); SDH13012.1 (CBS domain-containing protein); SDH13024.1 (Cyclase); SDH13046.1 (Protein of unknown function); nfi (Endonuclease V); SDH54623.1 (40-residue YVTN family beta-propeller repeat-containing protein); SDH56488.1 (6-phosphogluconate dehydrogenase)
Mixed, incl. PQQ biosynthesis, and YVTN beta-propeller repeat: SDG10835.1 (40-residue YVTN family beta-propeller repeat-containing protein); SDG78066.1 (Glucose/arabinose dehydrogenase, beta-propeller fold); SDG78078.1 (Coenzyme PQQ precursor peptide PqqA); pqqC (Pyrroloquinoline-quinone synthase); SDG78114.1 (Pyrroloquinoline quinone biosynthesis protein D); pqqE (Pyrroloquinoline quinone biosynthesis protein E); pqqB (Pyrroloquinoline quinone biosynthesis protein B); SDH12988.1 (Hypothetical protein); SDH13012.1 (CBS domain-containing protein); SDH13024.1 (Cyclase); SDH13046.1 (Protein of unknown function); nfi (Endonuclease V); SDH54623.1 (40-residue YVTN family beta-propeller repeat-containing protein)
PQQ biosynthesis, and YVTN beta-propeller repeat: pqqC (Pyrroloquinoline-quinone synthase); SDG78114.1 (Pyrroloquinoline quinone biosynthesis protein D); pqqE (Pyrroloquinoline quinone biosynthesis protein E); pqqB (Pyrroloquinoline quinone biosynthesis protein B); SDH54623.1 (40-residue YVTN family beta-propeller repeat-containing protein)
Mixed, incl. Endodeoxyribonuclease activity, producing 5-phosphomonoesters, and Methylglyoxal catabolic process: SDH12988.1 (Hypothetical protein); SDH13012.1 (CBS domain-containing protein); SDH13024.1 (Cyclase); SDH13046.1 (Protein of unknown function); nfi (Endonuclease V)
Mixed, incl. D-gluconate metabolic process, and Lactonase, 7-bladed beta-propeller: SDG85907.1 (Protein of unknown function); SDG85926.1 (Hypothetical protein); SDG85940.1 (6-phosphogluconolactonase); SDG86002.1 (Uncharacterized conserved protein, DUF2252 family); SDG86022.1 (Ribosomal protein S18 acetylase RimI); SDH56488.1 (6-phosphogluconate dehydrogenase)
Mixed, incl. Ergothioneine metabolic process, and Alpha-L-rhamnosidase: SDF78072.1 (Hypothetical protein); SDG07013.1 (Predicted metal-dependent enzyme of the double-stranded beta helix sup); SDG07031.1 (Conserved hypothetical integral membrane protein); SDG07074.1 (Hypothetical protein); SDG07088.1 (Proprotein convertase P-domain-containing protein); SDG07111.1 (S-formylglutathione hydrolase FrmB); SDG07164.1 (Hypothetical protein); SDG07189.1 (Glutamine amidotransferase); SDG07200.1 (Hypothetical protein); SDG07220.1 (PAP2 superfamily protein); SDG07233.1 (Beta-lactamase class A); SDG23458.1 (Hypothetical protein); SDG23499.1 (LPXTG-motif cell wall anchor domain-containing protein); SDG23517.1 (Hypothetical protein); SDG23537.1 (Exosortase/archaeosortase family protein); SDG23555.1 (Glycosyltransferase, catalytic subunit of cellulose synthase and poly-); SDG23573.1 (Biotin transport system substrate-specific component); SDG23591.1 (Streptomycin 3-adenylyltransferase); SDG49791.1 (HEAT repeat-containing protein); SDG60710.1 (alpha-L-rhamnosidase); SDG69729.1 (Hypothetical protein); SDG70488.1 (alpha-L-rhamnosidase); SDG79524.1 (Hypothetical protein); SDG79544.1 (Hypothetical protein); SDG79561.1 (Hypothetical protein); SDH19246.1 (Cytochrome P450); SDH19275.1 (Transcriptional regulator, TetR family); SDH19291.1 (Hypothetical protein); egtA (Glutamate--cysteine ligase); egtB (iron(II)-dependent oxidoreductase); egtC (Glutamine amidotransferase); egtD (L-histidine Nalpha-methyltransferase); SDH19411.1 (TAP-like protein)
Mostly uncharacterized, incl. Monocarboxylic acid transport, and Beta-lactamase, class-A active site: SDG07013.1 (Predicted metal-dependent enzyme of the double-stranded beta helix sup); SDG07031.1 (Conserved hypothetical integral membrane protein); SDG07074.1 (Hypothetical protein); SDG07088.1 (Proprotein convertase P-domain-containing protein); SDG07111.1 (S-formylglutathione hydrolase FrmB); SDG07164.1 (Hypothetical protein); SDG07200.1 (Hypothetical protein); SDG07220.1 (PAP2 superfamily protein); SDG07233.1 (Beta-lactamase class A); SDG23458.1 (Hypothetical protein); SDG23499.1 (LPXTG-motif cell wall anchor domain-containing protein); SDG23517.1 (Hypothetical protein); SDG23537.1 (Exosortase/archaeosortase family protein); SDG23555.1 (Glycosyltransferase, catalytic subunit of cellulose synthase and poly-); SDG23573.1 (Biotin transport system substrate-specific component); SDG23591.1 (Streptomycin 3-adenylyltransferase); SDG69729.1 (Hypothetical protein)
Glycine catabolic process, and Serine hydroxymethyltransferase: gcvH (Glycine cleavage system H protein); gcvP (Glycine dehydrogenase); glyA-2 (Glycine hydroxymethyltransferase); gcvT (Aminomethyltransferase); SDH36129.1 (Dihydrolipoamide dehydrogenase)
Mixed, incl. Cysteine dioxygenase type I, and P domain: SDG07013.1 (Predicted metal-dependent enzyme of the double-stranded beta helix sup); SDG07031.1 (Conserved hypothetical integral membrane protein); SDG07074.1 (Hypothetical protein); SDG07088.1 (Proprotein convertase P-domain-containing protein); SDG69729.1 (Hypothetical protein)
Mixed, incl. Monocarboxylic acid transport, and Putative esterase: SDG07111.1 (S-formylglutathione hydrolase FrmB); SDG23537.1 (Exosortase/archaeosortase family protein); SDG23555.1 (Glycosyltransferase, catalytic subunit of cellulose synthase and poly-); SDG23573.1 (Biotin transport system substrate-specific component); SDG23591.1 (Streptomycin 3-adenylyltransferase)
Mixed, incl. Ergothioneine metabolic process, and Alpha-L-rhamnosidase: SDF78072.1 (Hypothetical protein); SDG07189.1 (Glutamine amidotransferase); SDG49791.1 (HEAT repeat-containing protein); SDG60710.1 (alpha-L-rhamnosidase); SDG70488.1 (alpha-L-rhamnosidase); SDG79524.1 (Hypothetical protein); SDG79544.1 (Hypothetical protein); SDG79561.1 (Hypothetical protein); SDH19246.1 (Cytochrome P450); SDH19275.1 (Transcriptional regulator, TetR family); SDH19291.1 (Hypothetical protein); egtA (Glutamate--cysteine ligase); egtB (iron(II)-dependent oxidoreductase); egtC (Glutamine amidotransferase); egtD (L-histidine Nalpha-methyltransferase); SDH19411.1 (TAP-like protein)
Ergothioneine metabolic process, and Peptidase S33 tripeptidyl aminopeptidase-like, C-terminal: SDF78072.1 (Hypothetical protein); SDG07189.1 (Glutamine amidotransferase); SDH19246.1 (Cytochrome P450); SDH19275.1 (Transcriptional regulator, TetR family); SDH19291.1 (Hypothetical protein); egtA (Glutamate--cysteine ligase); egtB (iron(II)-dependent oxidoreductase); egtC (Glutamine amidotransferase); egtD (L-histidine Nalpha-methyltransferase); SDH19411.1 (TAP-like protein)
Ergothioneine metabolic process: SDG07189.1 (Glutamine amidotransferase); egtA (Glutamate--cysteine ligase); egtB (iron(II)-dependent oxidoreductase); egtC (Glutamine amidotransferase); egtD (L-histidine Nalpha-methyltransferase)
Alpha-L-rhamnosidase, and Histidine metabolism: SDG60710.1 (alpha-L-rhamnosidase); SDG70488.1 (alpha-L-rhamnosidase); SDG79524.1 (Hypothetical protein); SDG79544.1 (Hypothetical protein); SDG79561.1 (Hypothetical protein)
Mixed, incl. ABC transporter periplasmic binding domain, and ABC transporter, permease protein, BtuC-like: SDF42974.1 (Hypothetical protein); SDF42992.1 (DJ-1/PfpI family protein); SDF43018.1 (Iron complex transport system substrate-binding protein); SDF43038.1 (Iron complex transport system permease protein); SDF43072.1 (Iron complex transport system ATP-binding protein); SDF43097.1 (Transcriptional regulator GlxA family, contains an amidase domain and ); SDF43114.1 (Hypothetical protein); SDF31787.1 (Iron complex transport system ATP-binding protein); SDF31831.1 (Iron complex transport system permease protein); SDF31861.1 (Iron complex transport system substrate-binding protein); SDF79133.1 (Permease of the drug/metabolite transporter (DMT) superfamily); SDF79165.1 (Transcriptional regulator, TetR family); SDF79189.1 (Acetyl esterase/lipase); SDF79213.1 (Iron complex transport system permease protein); SDF79228.1 (Iron complex transport system permease protein); SDF79252.1 (Iron complex transport system ATP-binding protein); SDF79268.1 (Iron complex transport system substrate-binding protein); SDF79289.1 (ATP-binding cassette, subfamily C); SDF79314.1 (Non-ribosomal peptide synthase domain TIGR01720/amino acid adenylation); SDF79328.1 (Putative ABC transport system ATP-binding protein); SDF79350.1 (Enterochelin esterase); SDF82248.1 (Protein of unknown function); SDF82273.1 (Proline iminopeptidase); SDF82293.1 (Photosynthesis system II assembly factor YCF48); SDF82315.1 (Predicted arabinose efflux permease, MFS family); SDF82340.1 (Iron complex transport system substrate-binding protein); SDF82361.1 (Cell wall-associated hydrolase, NlpC family); SDF82387.1 (Cell wall-associated hydrolase, NlpC family); SDF82404.1 (LysM domain-containing protein); SDF98855.1 (Iron complex transport system substrate-binding protein); SDG05496.1 (Hypothetical protein); SDG05513.1 (Heme oxygenase); SDG05532.1 (Protein of unknown function); SDG05557.1 (Putative membrane protein); SDG05575.1 (DNA-binding transcriptional regulator, MarR family); SDG05596.1 (Polyketide cyclase / dehydrase and lipid transport); SDG05613.1 (Hypothetical protein); SDG05634.1 (Signal transduction histidine kinase); SDG05647.1 (DNA-binding response regulator, OmpR family, contains REC and winged-h); SDG05669.1 (Hypothetical protein); SDG05382.1 (Htaa protein); SDG05398.1 (Hypothetical protein); hmuV (Iron complex transport system ATP-binding protein); SDG05442.1 (Iron complex transport system permease protein); SDG05456.1 (Iron complex transport system substrate-binding protein); SDG05472.1 (Protein of unknown function); SDG36501.1 (Iron complex transport system substrate-binding protein); SDG36519.1 (Iron complex transport system ATP-binding protein); SDG36546.1 (Iron complex transport system permease protein); SDG57618.1 (Putative heavy-metal chelation); SDG57638.1 (Iron complex transport system ATP-binding protein); SDG57659.1 (Iron complex transport system permease protein); SDG57667.1 (Iron complex transport system substrate-binding protein); SDG57703.1 (Predicted arabinose efflux permease, MFS family); SDH22320.1 (Iron complex transport system ATP-binding protein); SDH22342.1 (Iron complex transport system permease protein); SDH22362.1 (Iron complex transport system permease protein); SDH41876.1 (Hypothetical protein); SDH41883.1 (ABC-type Fe3+-hydroxamate transport system, substrate-binding protein); SDH44594.1 (Ferritin)
Mixed, incl. ABC transporter, permease protein, BtuC-like, and ABC transporter periplasmic binding domain: SDF42974.1 (Hypothetical protein); SDF42992.1 (DJ-1/PfpI family protein); SDF43018.1 (Iron complex transport system substrate-binding protein); SDF43038.1 (Iron complex transport system permease protein); SDF43072.1 (Iron complex transport system ATP-binding protein); SDF43097.1 (Transcriptional regulator GlxA family, contains an amidase domain and ); SDF43114.1 (Hypothetical protein); SDF31787.1 (Iron complex transport system ATP-binding protein); SDF31831.1 (Iron complex transport system permease protein); SDF31861.1 (Iron complex transport system substrate-binding protein); SDF79133.1 (Permease of the drug/metabolite transporter (DMT) superfamily); SDF79165.1 (Transcriptional regulator, TetR family); SDF79189.1 (Acetyl esterase/lipase); SDF79213.1 (Iron complex transport system permease protein); SDF79228.1 (Iron complex transport system permease protein); SDF79252.1 (Iron complex transport system ATP-binding protein); SDF79268.1 (Iron complex transport system substrate-binding protein); SDF79289.1 (ATP-binding cassette, subfamily C); SDF79314.1 (Non-ribosomal peptide synthase domain TIGR01720/amino acid adenylation); SDF79328.1 (Putative ABC transport system ATP-binding protein); SDF79350.1 (Enterochelin esterase); SDF98855.1 (Iron complex transport system substrate-binding protein); SDG05496.1 (Hypothetical protein); SDG05513.1 (Heme oxygenase); SDG05532.1 (Protein of unknown function); SDG05557.1 (Putative membrane protein); SDG05575.1 (DNA-binding transcriptional regulator, MarR family); SDG05596.1 (Polyketide cyclase / dehydrase and lipid transport); SDG05613.1 (Hypothetical protein); SDG05634.1 (Signal transduction histidine kinase); SDG05647.1 (DNA-binding response regulator, OmpR family, contains REC and winged-h); SDG05669.1 (Hypothetical protein); SDG05382.1 (Htaa protein); SDG05398.1 (Hypothetical protein); hmuV (Iron complex transport system ATP-binding protein); SDG05442.1 (Iron complex transport system permease protein); SDG05456.1 (Iron complex transport system substrate-binding protein); SDG05472.1 (Protein of unknown function); SDG36501.1 (Iron complex transport system substrate-binding protein); SDG36519.1 (Iron complex transport system ATP-binding protein); SDG36546.1 (Iron complex transport system permease protein); SDG57618.1 (Putative heavy-metal chelation); SDG57638.1 (Iron complex transport system ATP-binding protein); SDG57659.1 (Iron complex transport system permease protein); SDG57667.1 (Iron complex transport system substrate-binding protein); SDG57703.1 (Predicted arabinose efflux permease, MFS family); SDH22320.1 (Iron complex transport system ATP-binding protein); SDH22342.1 (Iron complex transport system permease protein); SDH22362.1 (Iron complex transport system permease protein); SDH41876.1 (Hypothetical protein); SDH41883.1 (ABC-type Fe3+-hydroxamate transport system, substrate-binding protein); SDH44594.1 (Ferritin)
Mixed, incl. FecCD transport family, and ABC transporter periplasmic binding domain: SDF42974.1 (Hypothetical protein); SDF42992.1 (DJ-1/PfpI family protein); SDF43018.1 (Iron complex transport system substrate-binding protein); SDF43038.1 (Iron complex transport system permease protein); SDF43072.1 (Iron complex transport system ATP-binding protein); SDF43097.1 (Transcriptional regulator GlxA family, contains an amidase domain and ); SDF43114.1 (Hypothetical protein); SDF31787.1 (Iron complex transport system ATP-binding protein); SDF31831.1 (Iron complex transport system permease protein); SDF31861.1 (Iron complex transport system substrate-binding protein); SDF79133.1 (Permease of the drug/metabolite transporter (DMT) superfamily); SDF79165.1 (Transcriptional regulator, TetR family); SDF79189.1 (Acetyl esterase/lipase); SDF79213.1 (Iron complex transport system permease protein); SDF79228.1 (Iron complex transport system permease protein); SDF79252.1 (Iron complex transport system ATP-binding protein); SDF79268.1 (Iron complex transport system substrate-binding protein); SDF79289.1 (ATP-binding cassette, subfamily C); SDF79314.1 (Non-ribosomal peptide synthase domain TIGR01720/amino acid adenylation); SDF79328.1 (Putative ABC transport system ATP-binding protein); SDF79350.1 (Enterochelin esterase); SDF98855.1 (Iron complex transport system substrate-binding protein); SDG36501.1 (Iron complex transport system substrate-binding protein); SDG36519.1 (Iron complex transport system ATP-binding protein); SDG36546.1 (Iron complex transport system permease protein); SDG57618.1 (Putative heavy-metal chelation); SDG57638.1 (Iron complex transport system ATP-binding protein); SDG57659.1 (Iron complex transport system permease protein); SDG57667.1 (Iron complex transport system substrate-binding protein); SDG57703.1 (Predicted arabinose efflux permease, MFS family); SDH22320.1 (Iron complex transport system ATP-binding protein); SDH22342.1 (Iron complex transport system permease protein); SDH22362.1 (Iron complex transport system permease protein); SDH41876.1 (Hypothetical protein); SDH41883.1 (ABC-type Fe3+-hydroxamate transport system, substrate-binding protein)
Mixed, incl. FecCD transport family, and Periplasmic binding protein: SDF42974.1 (Hypothetical protein); SDF42992.1 (DJ-1/PfpI family protein); SDF43018.1 (Iron complex transport system substrate-binding protein); SDF43038.1 (Iron complex transport system permease protein); SDF43072.1 (Iron complex transport system ATP-binding protein); SDF43097.1 (Transcriptional regulator GlxA family, contains an amidase domain and ); SDF43114.1 (Hypothetical protein); SDF31787.1 (Iron complex transport system ATP-binding protein); SDF31831.1 (Iron complex transport system permease protein); SDF31861.1 (Iron complex transport system substrate-binding protein); SDF79213.1 (Iron complex transport system permease protein); SDF79228.1 (Iron complex transport system permease protein); SDF79252.1 (Iron complex transport system ATP-binding protein); SDF79268.1 (Iron complex transport system substrate-binding protein); SDF98855.1 (Iron complex transport system substrate-binding protein); SDG36501.1 (Iron complex transport system substrate-binding protein); SDG36519.1 (Iron complex transport system ATP-binding protein); SDG36546.1 (Iron complex transport system permease protein); SDG57618.1 (Putative heavy-metal chelation); SDG57638.1 (Iron complex transport system ATP-binding protein); SDG57659.1 (Iron complex transport system permease protein); SDG57667.1 (Iron complex transport system substrate-binding protein); SDG57703.1 (Predicted arabinose efflux permease, MFS family); SDH22320.1 (Iron complex transport system ATP-binding protein); SDH22342.1 (Iron complex transport system permease protein); SDH22362.1 (Iron complex transport system permease protein)
